Acetoin degradation in Streptomyces cadmiisoli

Class: Ketone degradation. Proteins placed by automatic annotation (unreviewed entries).

Other members. Genes: DN051_17850 (A0A2Z4JCR7)
